Organism: Homo sapiens

Components:
1. CACNB4 (Voltage-dependent L-type calcium channel subunit beta-4, UniProt O00305)
2. CACNG3 (Voltage-dependent calcium channel gamma-3 subunit, UniProt O60359)
3. SLC35A1 (CMP-sialic acid transporter, UniProt P78382)
4. TBC1D22A (TBC1 domain family member 22A, UniProt Q8WUA7)
5. ACBD3 (Golgi resident protein GCP60, UniProt Q9H3P7)

hu.MAP: huMAP3_10193.1
Evidence: machine learning method evidence used in automatic assertion (ECO:0008004)

Complex: Predicted complex ACBD3-CACNB4-CACNG3-SLC35A1 and others
Complex Portal accession: CPX-23089